Pentose and glucuronate interconversions in Oryza sativa subsp. japonica
Subsystem of Path2Models BMID000000142467, a genome-scale metabolic model of Oryza sativa subsp. japonica. It holds 10 reactions and 35 genes.
The model assigns no subsystems; reactions are grouped by the KEGG pathway of their KEGG reaction, so a group may be only a fragment of its pathway. Arrows are two-way because the pipeline did not curate directions.

1. D-Ribulose-5-phosphate 3-epimerase (MNXR4653_i), EC 5.1.3.1
   D-xylulose 5-phosphate(2-) <=> D-ribulose 5-phosphate(2-)  (intracellular)
   Genes: Os03t0169100_01 or Os09t0505700_02

2. ATP:D-xylulose 5-phosphotransferase (MNXR35620_i), EC 2.7.1.17
   H(+) + D-xylulose 5-phosphate(2-) + ADP <=> ATP + D-Xylulose  (intracellular)
   Genes: Os07t0640200_01

3. D-xylose aldose-ketose-isomerase (MNXR32596_i), EC 5.3.1.5
   D-xylose <=> D-Xylulose  (intracellular)
   Genes: Os07t0669100_01

4. UTP:alpha-D-glucose-1-phosphate uridylyltransferase (MNXR37123_i), EC 2.7.7.9
   H(+) + diphosphate(3-) + UDP-D-glucose(2-) <=> H(+) + UTP (3-) + alpha-D-glucose 1-phosphate(2-)  (intracellular)
   Genes: Os02t0117700_01 or Os09t0553200_01

5. UTP:1-phospho-alpha-D-glucuronate uridylyltransferase (MNXR5746_i), EC 2.7.7.44, 2.7.7.64
   H(+) + diphosphate(3-) + UDP-alpha-D-glucuronate(3-) <=> H(+) + 1-phosphonato-alpha-D-glucuronate(3-) + UTP (3-)  (intracellular)
   Genes: Os06t0701200_01

6. ATP:D-glucuronate 1-phosphotransferase (MNXR5911_i), EC 2.7.1.43
   H(+) + 1-phosphonato-alpha-D-glucuronate(3-) + ADP <=> D-glucopyranuronate + ATP  (intracellular)
   Genes: Os11t0217300_01

7. UDP-glucose:NAD+ 6-oxidoreductase (MNXR24865_i), EC 1.1.1.22
   H2O + UDP-D-glucose(2-) + 2 NAD(+) <=> 3 H(+) + 2 NADH(2-) + UDP-alpha-D-glucuronate(3-)  (intracellular)
   Genes: Os03t0425600_00 or Os03t0604200_01 or Os03t0757900_01 or Os12t0443500_01 or Os12t0443600_01

8. Pectin pectylhydrolase (MNXR35715_i), EC 3.1.1.11
   H2O + a pectin <=> methanol + Pectate  (intracellular)
   Genes: Os01t0254300_00 or Os01t0311800_01 or Os01t0312500_01 or Os01t0634600_00 or Os01t0743200_01 or Os01t0788400_01 or Os05t0521600_01 or Os08t0450100_01 or Os10t0407000_01 or Os12t0563700_01

9. (1->4)-alpha-D-galacturonan reducing-end-disaccharide-lyase (MNXR35714_i), EC 4.2.2.2, 4.2.2.9
   4-(4-deoxy-alpha-D-gluc-4-enuronosyl)-D-galacturonate + Pectate <=> Pectate  (intracellular)
   Genes: Os01t0546800_01 or Os02t0214400_01 or Os06t0144200_01 or Os06t0583900_01 or Os08t0286100_00 or Os10t0457200_00

10. 2,5-dioxopentanoate:NADP+ 5-oxidoreductase (MNXR5727_i), EC 1.2.1.-, 1.2.1.26, 1.2.1.3
   H2O + NADP(+) + 2,5-dioxopentanoate <=> 2 H(+) + 2-oxoglutarate + NADPH  (intracellular)
   Genes: Os02t0646500_01 or Os02t0647900_01 or Os02t0730000_02 or Os04t0540600_01 or Os06t0270900_01 or Os11t0186200_01

Genes: Os03t0169100_01, Os09t0505700_02, Os07t0640200_01, Os07t0669100_01, Os02t0117700_01, Os09t0553200_01, Os03t0425600_00, Os03t0604200_01, Os03t0757900_01, Os12t0443500_01, Os12t0443600_01, Os11t0217300_01, Os06t0701200_01, Os01t0254300_00, Os01t0311800_01, Os01t0312500_01, Os01t0634600_00, Os01t0743200_01, Os01t0788400_01, Os05t0521600_01, Os08t0450100_01, Os10t0407000_01, Os12t0563700_01, Os01t0546800_01, Os02t0214400_01, Os06t0144200_01, Os06t0583900_01, Os08t0286100_00, Os10t0457200_00, Os02t0646500_01, Os02t0647900_01, Os02t0730000_02, Os04t0540600_01, Os06t0270900_01, Os11t0186200_01